eugenol and isoeugenol biosynthesis

Organism: Amborella trichopoda
Source: AmborellaCyc enzyme list, placed on PMN pathways by enzyme name (computationally predicted pathway/genome database)

Reaction steps:
1. coniferyl alcohol + acetyl-CoA => coniferyl acetate + coenzyme A (EC 2.3.1.224; RXN-9244)
   enzyme: coniferyl alcohol acetyltransferase, encoded by V1.0_SCAFFOLD00025.325, V1.0_SCAFFOLD00025.326, V1.0_SCAFFOLD00025.328, V1.0_SCAFFOLD00025.329, V1.0_SCAFFOLD00025.324, V1.0_SCAFFOLD00025.327
2. coniferyl acetate + NADPH => isoeugenol + acetate + NADP+ (EC 1.1.1.319; RXN-9246)
   enzyme: Cb-isoeugenol synthase, encoded by V1.0_SCAFFOLD00031.48, V1.0_SCAFFOLD00031.49, V1.0_SCAFFOLD00070.103, V1.0_SCAFFOLD00070.104, V1.0_SCAFFOLD00070.105
3. coniferyl acetate + NADPH => eugenol + acetate + NADP+ (EC 1.1.1.318; RXN-9245)
   enzyme: eugenol synthase, encoded by V1.0_SCAFFOLD00018.72, V1.0_SCAFFOLD00011.111, V1.0_SCAFFOLD00011.110
   follows step 1

Genes (14): V1.0_SCAFFOLD00025.325, V1.0_SCAFFOLD00025.326, V1.0_SCAFFOLD00025.328, V1.0_SCAFFOLD00025.329, V1.0_SCAFFOLD00025.324, V1.0_SCAFFOLD00025.327, V1.0_SCAFFOLD00031.48, V1.0_SCAFFOLD00031.49, V1.0_SCAFFOLD00070.103, V1.0_SCAFFOLD00070.104, V1.0_SCAFFOLD00070.105, V1.0_SCAFFOLD00018.72, V1.0_SCAFFOLD00011.111, V1.0_SCAFFOLD00011.110

Identifier: PWY-5859
Pathway class: Cinnamate Biosynthesis
Linked pathways: coniferyl alcohol -> phenylpropanoid biosynthesis
Evidence in the reference record: computational

Summary (from the reference record of this pathway):
Eugenol and isoeugenol are scent volatiles of the phenylpropene type that plants emit as attractants and in defense. The phenylpropenes have a phenyl ring with a propenyl side chain derived from coumaryl, coniferyl and sinapyl alcohol which precursors of the lignin biosynthetic pathway [PMID 17912370]. Eugenol has been in the forefront of the spice trade since ancient times, the food-preserving and analgesic properties of eugenol-rich clove has led discoveries of new nations and trade routes. The characteristic scent of basil plant is due to the volatile eugenol, produced by the enzyme eugenol synthase [PMID 17912370]. The antimicrobial properties of neutrophils are shown to be inhibited by eugenol [PMID 18215676]. Different plants emit them in combinations of varying amounts which imparts the distinctive aromas of flowers, in Clarkia the flowers emit an equal mixture of eugenol and isogenol giving them strong scents [PMID 18208524] and in Petunia the flowers emit more isoeugenol and small amounts of eugenol having odor similar to freshly cut herbs. The emission of these scent volatiles are diurnal in Petunia, the maximum being at midnight [PMID 17241449].
